Sulfur relay system - Enterobacter sp. FY-07
KEGG pathway enf04122
Organism: Enterobacter sp. FY-07 (Prokaryotes > Bacteria > Enterobacteria > Enterobacter)
Projected from a reference pathway through KEGG orthologs, so not all of it need apply to this organism.
Class: Genetic Information Processing > Folding, sorting and degradation

Interactions and regulation (reference wiring, genes placed by orthology):
Key: -> activation, -| inhibition, => induced expression, =| repressed expression, --- binding, -+- dissociation, ..> indirect effect, -/- lost interaction, ... state change.
AKI40_1327 [iscS]/AKI40_3037 [iscS] -> AKI40_1338 [TST]
AKI40_1327 [iscS]/AKI40_3037 [iscS] -> AKI40_0341 [tusA]
AKI40_0341 [tusA] -> AKI40_0456 [tusD]
AKI40_0456 [tusD] -> AKI40_0457 [tusC]; yccK
yccK -> mnmA (binding/association)
moaD --- moeB
moaD -> moaE
AKI40_2721 [ynjE] is linked to AKI40_1327 [iscS]/AKI40_3037 [iscS] (relation type not given)
AKI40_1327 [iscS]/AKI40_3037 [iscS] -> moeB
AKI40_0458 [tusB] -> AKI40_0457 [tusC]
AKI40_1327 [iscS]/AKI40_3037 [iscS] -> AKI40_3915 [thiI]
AKI40_3915 [thiI] --- AKI40_4716 [thiF]
AKI40_4718 [thiS] -> AKI40_4716 [thiF]

Genes:
AKI40_1327: Cysteine desulfurase IscS [K04487; EC 2.8.1.7]
AKI40_3037: Aminotransferase, class V:Aromatic amino acid beta-eliminating lyase/threonine aldolase [K04487; EC 2.8.1.7]
AKI40_1338: 3-mercaptopyruvate sulfurtransferase sseA [K01011; EC 2.8.1.1, 2.8.1.2]
AKI40_0341: Sulfurtransferase tusA [K04085; EC 2.8.1.-]
AKI40_0458: Sulfur transfer complex subunit TusB [K07237]
AKI40_0457: tRNA 5-methylaminomethyl-2-thiouridine synthase TusC [K07236]
AKI40_0456: Sulfurtransferase tusD [K07235; EC 2.8.1.-]
yccK (AKI40_2450): Sulfurtransferase tusE [K11179; EC 2.8.1.-]
mnmA (AKI40_2656): tRNA -methyltransferase [K00566; EC 2.8.1.13]
moaE (AKI40_2234): Molybdopterin synthase large subunit [K03635; EC 2.8.1.12]
moaA (AKI40_2229): GTP cyclohydrolase subunit MoaA [K03639; EC 4.1.99.22]
moaD (AKI40_2233): Molybdopterin synthase, small subunit [K03636]
AKI40_2721: Thiosulfate sulfurtransferase -like protein [K21028; EC 2.8.1.11]
moeB (AKI40_2286): ATP-dependent adenylate transferase, modifies MoaD [K21029; EC 2.7.7.80]
moaC (AKI40_2232): GTP cyclohydrolase subunit MoaC [K03637; EC 4.6.1.17]
mogA (AKI40_4258): Molybdochelatase MogA, involved in Moco biosynthesis [K03831; EC 2.7.7.75]
AKI40_2231: Molybdenum cofactor biosynthesis protein B, proteobacterial [K03638; EC 2.7.7.75]
AKI40_3915: tRNA sulfurtransferase [K03151; EC 2.8.1.4]
AKI40_4718: Sulfur transfer protein involved in thiamine biosynthesis [K03154]
AKI40_4716: Adenylyltransferase ThiF [K03148; EC 2.7.7.73]
